S-adenosyl-L-methionine biosynthesis in Tepidimicrobium xylanilyticum

Class: Amino-acid biosynthesis. Proteins placed by automatic annotation (unreviewed entries).

Sub-pathway: S-adenosyl-L-methionine from L-methionine
Step 1 of 1: methionine adenosyltransferase (EC 2.5.1.6). Genes: metK (SAMN05660923_00236, A0A1H2QWW9)
  L-methionine + ATP + H2O = S-adenosyl-L-methionine + phosphate + diphosphate [RHEA:21080]
